Organism: Mus musculus (translated from human by orthology)
Evidence: text mining, prediction, high-throughput screens or automatic expansion of pathway diagrams; not curated as such by hand

Text-mined or predicted regulation:
- Cebpb (CCAAT/enhancer-binding protein beta) induces transcription of [this gene product] [ExTRI; PMID 24580717]
- Cebpg (CCAAT/enhancer-binding protein gamma) induces transcription of [this gene product] [ExTRI; PMID 24580717]
- Mta1 (Metastasis-associated protein MTA1) induces transcription of [this gene product] [GEREDB; PMID 20651739]
- Nfe2l2 (Nuclear factor erythroid 2-related factor 2) regulates transcription of [this gene product] [PAZAR, DoRothEA confidence D; PMID 15640523]
- Sp1 induces transcription of [this gene product] [ExTRI; PMID 24580717]
- Spi1 (Transcription factor PU.1) induces transcription of [this gene product] [ARACNe-GTEx, ExTRI, PAZAR, DoRothEA confidence D; PMID 12624107]
- Srebf1 (Sterol regulatory element-binding protein 1) induces transcription of [this gene product] [GEREDB; PMID 12114319]
- Transcription factors without a cited paper, each regulates transcription of [this gene product]: Ctcf [ENCODE-proximal, HOCOMOCO, JASPAR, PAZAR, DoRothEA confidence C]; E2f1, E2f4, Egr1, Esr1, Fos, Foxp1, Hnf4a, Mitf, Tal1, Vdr, Znf263 [PAZAR, DoRothEA confidence D]; E2f6, Elf1, Foxp2, Gabpa, Klf1, Klf5, Maf, Maz, Mnt, Mxi1, Mynn, Rfx5, Zc3h8, Zhx1, Znf207 [ReMap, DoRothEA confidence D]; Ets1 [ARACNe-GTEx, PAZAR, DoRothEA confidence D]; Rara [ARACNe-GTEx, ReMap, DoRothEA confidence C]; Stat1 [PAZAR, ReMap, DoRothEA confidence B]; Tfap2c [HOCOMOCO, JASPAR, PAZAR, DoRothEA confidence C]

Target: Gnai2
Identifier: P08752
Protein name: Guanine nucleotide-binding protein G(i) subunit alpha-2